Purine synthesis in Polynesia massiliensis MS3
Subsystem of AGORA2 Polynesia massiliensis MS3, a genome-scale metabolic model of Polynesia massiliensis MS3, version 2.01. It holds 11 reactions and 12 genes.
Reactions are grouped by the subsystem they have in other AGORA2 strains.

1. adenylsuccinate lyase, EC 4.3.2.2
   N6-(1,2-Dicarboxyethyl)-AMP <=> AMP + Fumarate  (cytoplasm)
   Genes: Polynesia_massiliensis_MS3.RAST.CDS.2618

2. adenylosuccinate lyase, EC 4.3.2.2
   (S)-2-[5-Amino-1-(5-phospho-D-ribosyl)imidazole-4-carboxamido]succinate <=> 5-Amino-1-(5-Phospho-D-ribosyl)imidazole-4-carboxamide + Fumarate  (cytoplasm)
   Genes: Polynesia_massiliensis_MS3.RAST.CDS.2618

3. Phosphoribosylaminoimidazolecarboxamide Formyltransferase, EC 2.1.2.3
   10-Formyltetrahydrofolate + 5-Amino-1-(5-Phospho-D-ribosyl)imidazole-4-carboxamide <=> 5-Formamido-1-(5-phospho-D-ribosyl)imidazole-4-carboxamide + 5,6,7,8-Tetrahydrofolate  (cytoplasm)
   Genes: Polynesia_massiliensis_MS3.RAST.CDS.690 and Polynesia_massiliensis_MS3.RAST.CDS.690

4. IMP Cyclohydrolase, EC 2.1.2.3, 3.5.4.10
   Water + IMP <=> 5-Formamido-1-(5-phospho-D-ribosyl)imidazole-4-carboxamide  (cytoplasm)
   Genes: Polynesia_massiliensis_MS3.RAST.CDS.690 and Polynesia_massiliensis_MS3.RAST.CDS.690

5. Glutamine Phosphoribosyldiphosphate Amidotransferase, EC 2.4.2.14
   L-glutamine + Water + 5-Phospho-alpha-D-ribose 1-diphosphate => L-glutamate + Diphosphate + 5-Phospho-beta-D-ribosylamine  (cytoplasm)
   Genes: Polynesia_massiliensis_MS3.RAST.CDS.6248 or Polynesia_massiliensis_MS3.RAST.CDS.2617

6. phosphoribosylglycinamide synthetase, EC 6.3.4.13
   ATP + Glycine + 5-Phospho-beta-D-ribosylamine => ADP + N1-(5-Phospho-D-ribosyl)glycinamide + proton + hydrogenphosphate  (cytoplasm)
   Genes: Polynesia_massiliensis_MS3.RAST.CDS.6312

7. phosphoribosylglycinamide formyltransferase, irreversible, EC 2.1.2.2
   10-Formyltetrahydrofolate + N1-(5-Phospho-D-ribosyl)glycinamide => N2-Formyl-N1-(5-phospho-D-ribosyl)glycinamide + proton + 5,6,7,8-Tetrahydrofolate  (cytoplasm)
   Genes: Polynesia_massiliensis_MS3.RAST.CDS.6313

8. Phosphoribosylformylglycinamidine Synthase, EC 6.3.5.3
   ATP + N2-Formyl-N1-(5-phospho-D-ribosyl)glycinamide + L-glutamine + Water => ADP + 2-(Formamido)-N1-(5-phospho-D-ribosyl)acetamidine + L-glutamate + proton + hydrogenphosphate  (cytoplasm)
   Genes: unknown gene and Polynesia_massiliensis_MS3.RAST.CDS.6108 and Polynesia_massiliensis_MS3.RAST.CDS.6108

9. phosphoribosylaminoimidazole synthase, EC 6.3.3.1
   ATP + 2-(Formamido)-N1-(5-phospho-D-ribosyl)acetamidine => ADP + 5-amino-1-(5-phospho-D-ribosyl)imidazole + 2 proton + hydrogenphosphate  (cytoplasm)
   Genes: Polynesia_massiliensis_MS3.RAST.CDS.6314 or Polynesia_massiliensis_MS3.RAST.CDS.4697

10. Phosphoribosylaminoimidazole carboxylase, EC 4.1.1.21
   5-amino-1-(5-phospho-D-ribosyl)imidazole + ATP + Bicarbonate => 5-amino-1-(5-phospho-D-ribosyl)imidazole-4-carboxylate + ADP + proton + hydrogenphosphate  (cytoplasm)
   Genes: unknown gene and Polynesia_massiliensis_MS3.RAST.CDS.6315

11. phosphoribosylaminoimidazolesuccinocarboxamide synthase, EC 6.3.2.6
   5-amino-1-(5-phospho-D-ribosyl)imidazole-4-carboxylate + L-aspartate + ATP => (S)-2-[5-Amino-1-(5-phospho-D-ribosyl)imidazole-4-carboxamido]succinate + ADP + proton + hydrogenphosphate  (cytoplasm)
   Genes: Polynesia_massiliensis_MS3.RAST.CDS.4698 or Polynesia_massiliensis_MS3.RAST.CDS.2616

Genes: Polynesia_massiliensis_MS3.RAST.CDS.2618, Polynesia_massiliensis_MS3.RAST.CDS.690, Polynesia_massiliensis_MS3.RAST.CDS.6315, Polynesia_massiliensis_MS3.RAST.CDS.6313, Polynesia_massiliensis_MS3.RAST.CDS.6248, Polynesia_massiliensis_MS3.RAST.CDS.2617, Polynesia_massiliensis_MS3.RAST.CDS.6312, Polynesia_massiliensis_MS3.RAST.CDS.6314, Polynesia_massiliensis_MS3.RAST.CDS.4697, Polynesia_massiliensis_MS3.RAST.CDS.4698, Polynesia_massiliensis_MS3.RAST.CDS.2616, Polynesia_massiliensis_MS3.RAST.CDS.6108